Cortisol synthesis and secretion - Neomonachus schauinslandi (Hawaiian monk seal)
KEGG pathway nsu04927
Organism: Neomonachus schauinslandi (Hawaiian monk seal) (Eukaryotes > Animals > Mammals > Carnivora)
Derived from the reference map by orthology, which does not show that the pathway is active here.
Class: Organismal Systems > Endocrine system

Cortisol is the main endogenous glucocorticoid, which affects a plethora of physiological functions, e.g., lipid and glucose metabolism, metabolic homeostasis and adaptation to stress. Cortisol production is primarily regulated by corticotropin (ACTH) in zona fasciculata. The stimulatory effect of ACTH on cortisol synthesis depends on cAMP dependent signaling, but also involves membrane depolarization and increased cytosolic Ca2+. Each of cAMP and Ca2+ induces the expression of StAR, stimulating intramitochondrial cholesterol transfer, as well as the steroidogenic enzymes in the pathway from cholesterol to cortisol (e.g., CHE, CYP17A1, CYP11B1).

[Interactions and regulation (reference wiring, genes placed by orthology)]
- MC2R binds MRAP.
- POMC activates MC2R.
- MC2R activates 110569839 [GNAS]/110569914 [GNAS].
- 110569839 [GNAS]/110569914 [GNAS] activates ADCY1 group (ADCY1, ADCY2, ADCY3, ADCY4, ADCY5, ADCY6, ADCY7, ADCY8, ADCY9).
- ADCY1 group activates 3',5'-Cyclic AMP.
- 3',5'-Cyclic AMP activates PRKACB/PRKACA.
- PRKACB/PRKACA inhibits KCNK2.
- PRKACB/PRKACA activates NR5A1, NR4A1, SP1, PBX1 and CREB1 group (CREB1, ATF2, ATF4, CREB3L4, CREB3L1, CREB3, CREB3L2, CREB3L3, CREB5, ATF6B).
- NR5A1 induces expression of 110578976 [CYP11B1], 110589350 [CYP17A], STAR and NCEH1.
- KCNK2 indirectly activates CACNA1G/CACNA1H/CACNA1I.
- CREB1 group induces expression of STAR, 110578976 [CYP11B1], 110589350 [CYP17A] and NCEH1.
- PBX1 induces expression of 110578976 [CYP11B1], 110589350 [CYP17A], STAR and NCEH1.
- SP1 induces expression of 110578976 [CYP11B1], 110589350 [CYP17A], STAR and NCEH1.
- NR4A1 induces expression of 110578976 [CYP11B1], 110589350 [CYP17A], STAR and NCEH1.
- AGT activates AGTR1.
- AGTR1 activates GNA11/110579709 [GNAQ].
- GNA11/110579709 [GNAQ] activates PLCB3 group (PLCB3, PLCB1, PLCB4, PLCB2).
- GNA11/110579709 [GNAQ] indirectly inhibits KCNK2.
- PLCB3 group activates D-myo-Inositol 1,4,5-trisphosphate.
- D-myo-Inositol 1,4,5-trisphosphate activates ITPR1/ITPR2/ITPR3.
- NR0B1 inhibits NR5A1.
- Calcium cation inhibits KCNK2.

[Genes]
- HSD3B2 (110580487): 3beta-hydroxy-Delta5-steroid dehydrogenase / steroid Delta-isomerase [K00070; EC 1.1.1.145, 5.3.3.1]
- 110578976: cytochrome P450 11B1, mitochondrial-like isoform X1 [K00497; EC 1.14.15.4]
- 110583983: cholesterol side-chain cleavage enzyme, mitochondrial [K00498; EC 1.14.15.6]
- 110589350: steroid 17-alpha-hydroxylase\/17,20 lyase [K00512; EC 1.14.14.19, 1.14.14.32]
- 110586781: steroid 21-hydroxylase [K00513; EC 1.14.14.16]
- AGTR1 (110576788): type-1 angiotensin II receptor [K04166]
- MC2R (110574353): adrenocorticotropic hormone receptor [K04200]
- PRKACB (110580659): cAMP-dependent protein kinase catalytic subunit beta [K04345; EC 2.7.11.11]
- PRKACA (110594123): cAMP-dependent protein kinase catalytic subunit alpha isoform X1 [K04345; EC 2.7.11.11]
- ATF4 (110578169): cyclic AMP-dependent transcription factor ATF-4 [K04374]
- ATF2 (110592390): cyclic AMP-dependent transcription factor ATF-2 isoform X1 [K04450]
- NR4A1 (110593540): nuclear receptor subfamily 4 group A member 1 [K04465]
- 110569839: neuroendocrine secretory protein 55 [K04632]
- 110569914: guanine nucleotide-binding protein G(s) subunit alpha isoforms XLas isoform X1 [K04632]
- 110579709: guanine nucleotide-binding protein G(q) subunit alpha [K04634]
- GNA11 (110594139): guanine nucleotide-binding protein subunit alpha-11 [K04635]
- SP1 (110577393): transcription factor Sp1 [K04684]
- CACNA1C (110581023): voltage-dependent L-type calcium channel subunit alpha-1C isoform X1 [K04850]
- CACNA1D (110584803): voltage-dependent L-type calcium channel subunit alpha-1D isoform X1 [K04851]
- CACNA1F (110570742): voltage-dependent L-type calcium channel subunit alpha-1F isoform X1 [K04853]
- CACNA1G (110592800): voltage-dependent T-type calcium channel subunit alpha-1G isoform X1 [K04854]
- CACNA1H (110587797): voltage-dependent T-type calcium channel subunit alpha-1H isoform X1 [K04855]
- CACNA1I (110578173): voltage-dependent T-type calcium channel subunit alpha-1I [K04856]
- CACNA1S (110573862): voltage-dependent L-type calcium channel subunit alpha-1S [K04857]
- KCNA4 (110575698): potassium voltage-gated channel subfamily A member 4 [K04877]
- KCNK2 (110573939): potassium channel subfamily K member 2 [K04913]
- KCNK3 (110587423): potassium channel subfamily K member 3 [K04914]
- ITPR1 (110584934): inositol 1,4,5-trisphosphate receptor type 1 isoform X1 [K04958]
- ITPR2 (110580957): inositol 1,4,5-trisphosphate receptor type 2 [K04959]
- ITPR3 (110575641): inositol 1,4,5-trisphosphate receptor type 3 isoform X1 [K04960]
- POMC (110587409): proopiomelanocortin [K05228]
- PLCB3 (110575943): 1-phosphatidylinositol 4,5-bisphosphate phosphodiesterase beta-3 isoform X1 [K05858; EC 3.1.4.11]
- PLCB1 (110579316): 1-phosphatidylinositol 4,5-bisphosphate phosphodiesterase beta-1 [K05858; EC 3.1.4.11]
- PLCB4 (110579349): 1-phosphatidylinositol 4,5-bisphosphate phosphodiesterase beta-4 isoform X1 [K05858; EC 3.1.4.11]
- PLCB2 (110585213): 1-phosphatidylinositol 4,5-bisphosphate phosphodiesterase beta-2 isoform X1 [K05858; EC 3.1.4.11]
- CREB1 (110592296): cyclic AMP-responsive element-binding protein 1 isoform X2 [K05870]
- ADCY1 (110592662): adenylate cyclase type 1 [K08041; EC 4.6.1.1]
- ADCY2 (110591563): adenylate cyclase type 2 [K08042; EC 4.6.1.1]
- ADCY3 (110587205): adenylate cyclase type 3 isoform X1 [K08043; EC 4.6.1.1]
- ADCY4 (110585498): adenylate cyclase type 4 [K08044; EC 4.6.1.1]
- ADCY5 (110582647): adenylate cyclase type 5 [K08045; EC 4.6.1.1]
- ADCY6 (110593651): adenylate cyclase type 6 [K08046; EC 4.6.1.1]
- ADCY7 (110593510): adenylate cyclase type 7 [K08047; EC 4.6.1.1]
- ADCY8 (110578940): adenylate cyclase type 8 [K08048; EC 4.6.1.1]
- ADCY9 (110588085): adenylate cyclase type 9 [K08049; EC 4.6.1.1]
- NR5A1 (110581419): steroidogenic factor 1 [K08560]
- NR0B1 (123323408): nuclear receptor subfamily 0 group B member 1 [K08562]
- CREB5 (110580150): cyclic AMP-responsive element-binding protein 5 [K09047]
- CREB3L4 (110573501): cyclic AMP-responsive element-binding protein 3-like protein 4 [K09048]
- CREB3L1 (110575757): cyclic AMP-responsive element-binding protein 3-like protein 1 [K09048]
- CREB3 (110581463): cyclic AMP-responsive element-binding protein 3 isoform X2 [K09048]
- CREB3L2 (110582887): cyclic AMP-responsive element-binding protein 3-like protein 2 [K09048]
- CREB3L3 (110593955): cyclic AMP-responsive element-binding protein 3-like protein 3 [K09048]
- ATF6B (110586851): LOW QUALITY PROTEIN: cyclic AMP-dependent transcription factor ATF-6 beta [K09049]
- PBX1 (110588125): LOW QUALITY PROTEIN: pre-B-cell leukemia transcription factor 1 [K09355]
- AGT (110586012): angiotensinogen [K09821]
- LDLR (110593753): low-density lipoprotein receptor [K12473]
- NCEH1 (110591684): neutral cholesterol ester hydrolase 1 [K14349; EC 3.1.1.-]
- ORAI1 (110588243): calcium release-activated calcium channel protein 1 isoform X1 [K16056]
- STAR (110573085): steroidogenic acute regulatory protein, mitochondrial [K16931]
- PDE8A (110572389): high affinity cAMP-specific and IBMX-insensitive 3',5'-cyclic phosphodiesterase 8A isoform X1 [K18437; EC 3.1.4.53]
- PDE8B (110589446): high affinity cAMP-specific and IBMX-insensitive 3',5'-cyclic phosphodiesterase 8B isoform X1 [K18437; EC 3.1.4.53]
- MRAP (110570084): melanocortin-2 receptor accessory protein [K22398]
